# Xylene degradation - Umezawaea sp. Da 62-37
KEGG pathway ume00622
Organism: Umezawaea sp. Da 62-37 (Prokaryotes > Bacteria > Actinomycetota > Umezawaea)
Derived from the reference map by orthology, which does not show that the pathway is active here.
Class: Metabolism > Xenobiotics biodegradation and metabolism

## Reactions
* p-Tolualdehyde => Toluate. p-Tolualdehyde + NADP+ + H2O <=> Toluate + NADPH + H+ (R05289, EC 1.2.1.28). Catalysed by benzaldehyde dehydrogenase (NAD): RM788_12290.
* 2-Methylbenzaldehyde => o-Toluate. 2-Methylbenzaldehyde + NADP+ + H2O <=> o-Toluate + NADPH + H+ (R05663, EC 1.2.1.28). Catalysed by benzaldehyde dehydrogenase (NAD): RM788_12290.
* 3-Methylbenzaldehyde => m-Methylbenzoate. 3-Methylbenzaldehyde + NADP+ + H2O <=> m-Methylbenzoate + NADPH + H+ (R05664, EC 1.2.1.28). Catalysed by benzaldehyde dehydrogenase (NAD): RM788_12290.
* p-Cumate => cis-2,3-Dihydroxy-2,3-dihydro-p-cumate. p-Cumate + Oxygen + NADH + H+ <=> cis-2,3-Dihydroxy-2,3-dihydro-p-cumate + NAD+ (R05247, EC 1.14.12.25). Catalysed by p-cumate 2,3-dioxygenase subunit alpha: RM788_02670; p-cumate 2,3-dioxygenase subunit beta: RM788_02665.
* 2-Hydroxy-2,4-pentadienoate => 4-Hydroxy-2-oxopentanoate. 2-Hydroxy-2,4-pentadienoate + H2O <=> 4-Hydroxy-2-oxopentanoate (R02601, EC 4.2.1.80). Catalysed by 2-keto-4-pentenoate hydratase: RM788_13225.
* 4-Hydroxy-2-oxopentanoate => Pyruvate + Acetaldehyde. Acetaldehyde + Pyruvate <=> 4-Hydroxy-2-oxopentanoate (R00750, EC 4.1.3.39). Catalysed by 4-hydroxy 2-oxovalerate aldolase: RM788_04360, dmpG (RM788_13235).
* Acetaldehyde <=> Acetyl-CoA. Acetaldehyde + CoA + NAD+ <=> Acetyl-CoA + NADH + H+ (R00228, EC 1.2.1.10). Catalysed by acetaldehyde dehydrogenase: RM788_13230.
* 4-Methylcatechol => 2-Hydroxy-5-methyl-cis,cis-muconic semialdehyde. 4-Methylcatechol + Oxygen <=> 2-Hydroxy-5-methyl-cis,cis-muconic semialdehyde (R05295, EC 1.13.11.2). Catalysed by catechol 2,3-dioxygenase: RM788_47170.
* 2-Hydroxy-5-methyl-cis,cis-muconate <=> 2-Oxo-5-methyl-cis-muconate (R05389, EC 5.3.2.6). Catalysed by 4-oxalocrotonate tautomerase: RM788_22455, RM788_51415.
* 2,3-Dihydroxytoluene => 2-Hydroxy-6-keto-2,4-heptadienoate. 2,3-Dihydroxytoluene + Oxygen <=> 2-Hydroxy-6-keto-2,4-heptadienoate (R04089, EC 1.13.11.2). Catalysed by catechol 2,3-dioxygenase: RM788_47170.
